Multi-process regulation > TOR (Target Of Rapamycin) signalling > protein kinase (YAK1)
Marchantia polymorpha, MapMan bin assignment (MapMan store resource 538)

Identifier: 27.10.3
Parent bin: Multi-process regulation > TOR (Target Of Rapamycin) signalling

Genes assigned to this bin (1):
- mapoly0032s0168
